L-cysteine biosynthesis in Lachancea thermotolerans CBS 6340

Class: Amino-acid biosynthesis. Proteins placed by automatic annotation (unreviewed entries).

Sub-pathway: L-cysteine from L-homocysteine and L-serine
Step 1 of 2: cystathionine beta-synthase (EC 4.2.1.22). Genes: KLTH0D04092g (C5DGC1)
  L-homocysteine + L-serine = L,L-cystathionine + H2O [RHEA:10112]
